# Phytohormone action > jasmonic acid > biosynthesis > OPC-8:CoA oxidase (ACX1)

Organism: Beta vulgaris
Source: MapMan bin assignment (PLAZA 5.0)

Genes assigned to this bin (1):
- EL10Ac5g12342

Identifier: 11.7.1.8
Parent bin: Phytohormone action > jasmonic acid > biosynthesis
